Phospholipid metabolism in Corynebacterium vitaeruminis DSM 20294

Class: Lipid metabolism. Proteins placed by automatic annotation (unreviewed entries).

Other members. Genes: B843_08135 (W5Y1E1)
